# Pinene, camphor and geraniol degradation - Shewanella seohaensis
KEGG pathway sseh00907
Organism: Shewanella seohaensis (Prokaryotes > Bacteria > other Gammaproteobacteria > Shewanella)
Projected from a reference pathway through KEGG orthologs, so not all of it need apply to this organism.
Class: Metabolism > Metabolism of terpenoids and polyketides

## Reactions
* 3-Hydroxy-3-(4-methylpent-3-en-1-yl)glutaryl-CoA => 7-Methyl-3-oxo-6-octenoyl-CoA. 3-Hydroxy-3-(4-methylpent-3-en-1-yl)glutaryl-CoA <=> 7-Methyl-3-oxo-6-octenoyl-CoA + Acetate (R08090, EC 4.1.3.4). Catalysed by hydroxymethylglutaryl-CoA lyase: N7V09_14950.
* 7-Methyl-3-oxo-6-octenoyl-CoA => 5-Methylhex-4-enoyl-CoA. 7-Methyl-3-oxo-6-octenoyl-CoA + CoA <=> 5-Methylhex-4-enoyl-CoA + Acetyl-CoA (R08091, EC 2.3.1.16). Catalysed by acetyl-CoA acyltransferase: fadA (N7V09_02465), fadI (N7V09_16050).
* 5-Methyl-3-oxo-4-hexenoyl-CoA => 3-Methylcrotonyl-CoA. 5-Methyl-3-oxo-4-hexenoyl-CoA + CoA <=> 3-Methylcrotonyl-CoA + Acetyl-CoA (R08095, EC 2.3.1.16). Catalysed by acetyl-CoA acyltransferase: fadA, fadI.
